Complex: Predicted complex DEGS1-NPLOC4-UFD1-VCP and others
Organism: Homo sapiens
Complex Portal accession: CPX-23434

Components:
- DEGS1 (Sphingolipid delta(4)-desaturase DES1, UniProt O15121)
- VCP (Transitional endoplasmic reticulum ATPase, UniProt P55072)
- NPLOC4 (Nuclear protein localization protein 4 homolog, UniProt Q8TAT6)
- UFD1 (Ubiquitin recognition factor in ER-associated degradation protein 1, UniProt Q92890)
- VCPKMT (Protein N-lysine methyltransferase METTL21D, UniProt Q9H867)

hu.MAP: huMAP3_10598.1
Evidence: machine learning method evidence used in automatic assertion (ECO:0008004)